Guanine degradation in Devosia lucknowensis

Class: Purine metabolism. Proteins placed by automatic annotation (unreviewed entries).

Sub-pathway: xanthine from guanine
Step 1 of 1: guanine deaminase (EC 3.5.4.3). Genes: SAMN06295905_2009 (A0A1Y6FAV6)
  guanine + H2O + H(+) = xanthine + NH4(+) [RHEA:14665]
